Organism: Amylolactobacillus amylotrophicus DSM 20534. Proteins placed by automatic annotation (unreviewed entries).

Other members. Genes: FC62_GL000187 (A0A0R1GWK7), FC62_GL000189 (A0A0R1H6S0)

Pathway: isopentenyl diphosphate biosynthesis via mevalonate pathway (isoprenoid biosynthesis) in Amylolactobacillus amylotrophicus DSM 20534.
